Pathway: Histidine metabolism - Penaeus chinensis (fleshy prawn)
KEGG pathway pchn00340
Organism: Penaeus chinensis (fleshy prawn) (Eukaryotes > Animals > other Arthropods > Crustaceans)
Derived from the reference map by orthology, which does not show that the pathway is active here.
Class: Metabolism > Amino acid metabolism

## Histidine degradation, histidine => N-formiminoglutamate => glutamate (module M00045, complete in this genome)
Step 1: L-Histidine => Urocanate. L-Histidine <=> Urocanate + Ammonia (R01168, EC 4.3.1.3). Catalysed by histidine ammonia-lyase: 125040154.
Step 2: Urocanate => 4-Imidazolone-5-propanoate. 4-Imidazolone-5-propanoate <=> Urocanate + H2O (R02914, EC 4.2.1.49). Catalysed by urocanate hydratase: 125026442.
Step 3: 4-Imidazolone-5-propanoate => N-Formimino-L-glutamate. 4-Imidazolone-5-propanoate + H2O <=> N-Formimino-L-glutamate (R02288, EC 3.5.2.7). Catalysed by imidazolonepropionase: 125030614.
Step 4: N-Formimino-L-glutamate => N-Formyl-L-glutamate. Reaction R02286. No gene is listed for this step.
Step 5: N-Formyl-L-glutamate => L-Glutamate. Reaction R00525. No gene is listed for this step.
Alternative to steps 4-5: N-Formimino-L-glutamate <=> L-Glutamate. 5-Formiminotetrahydrofolate + L-Glutamate <=> Tetrahydrofolate + N-Formimino-L-glutamate (R02287, EC 2.1.2.5). Catalysed by glutamate formiminotransferase / formiminotetrahydrofolate cyclodeaminase: 125029752.

## Further reactions
Imidazole-4-acetaldehyde => Imidazole-4-acetate. Imidazole-4-acetaldehyde + NAD+ + H2O <=> Imidazole-4-acetate + NADH + H+ (R04065, EC 1.2.1.3). Catalysed by aldehyde dehydrogenase (NAD+): Aldh (125029622), 125030608, 125045456; aldehyde dehydrogenase family 9 member A1: 125024670; aldehyde dehydrogenase family 7 member A1: Aldh7A1 (125041933).
Carnosine => L-Histidine. Carnosine + H2O <=> beta-Alanine + L-Histidine (R01166, EC 3.4.13.18). Catalysed by cytosolic nonspecific dipeptidase: Cndp2 (125028999).
L-Histidine => Histamine. L-Histidine <=> Histamine + CO2 (R01167, EC 4.1.1.22). Catalysed by histidine decarboxylase: Hdc (125038377).
N-Methylhistamine => Methylimidazole acetaldehyde. N-Methylhistamine + H2O + Oxygen <=> Methylimidazole acetaldehyde + Ammonia + Hydrogen peroxide (R04674, EC 1.4.3.4). Catalysed by monoamine oxidase: 125047895.
Methylimidazole acetaldehyde => Methylimidazoleacetic acid. Methylimidazole acetaldehyde + NAD+ + H2O <=> Methylimidazoleacetic acid + NADH + H+ (R04996, EC 1.2.1.5). Catalysed by aldehyde dehydrogenase (NAD(P)+): 125029556, 125031807, 125036515.
Carnosine => beta-Alanyl-N(pi)-methyl-L-histidine. S-Adenosyl-L-methionine + Carnosine <=> S-Adenosyl-L-homocysteine + beta-Alanyl-N(pi)-methyl-L-histidine (R02144, EC 2.1.1.22). Catalysed by carnosine N-methyltransferase: 125030410, 125030637.

## Compounds on the reference map, across all species
L-Glutamate; 2-Oxoglutarate; L-Aspartate; 5-Phospho-alpha-D-ribose 1-diphosphate; L-Histidine; Carnosine; Histamine; N-Formimino-L-glutamate; Urocanate; L-Histidinol; N-Formyl-L-aspartate; N-Formyl-L-glutamate; L-Histidinol phosphate; N(pi)-Methyl-L-histidine; beta-Alanyl-N(pi)-methyl-L-histidine; 3-(Imidazol-4-yl)-2-oxopropyl phosphate; L-Histidinal; 1-(5-Phospho-D-ribosyl)-ATP; Phosphoribosyl-AMP; Imidazole-4-acetate; Imidazol-5-yl-pyruvate; N-Formimino-L-aspartate; 4-Imidazolone-5-propanoate; 1-(5-Phosphoribosyl)imidazole-4-acetate; D-erythro-1-(Imidazol-4-yl)glycerol 3-phosphate; 1-(5'-Phosphoribosyl)-5-amino-4-imidazolecarboxamide; 5-(5-Phospho-D-ribosylaminoformimino)-1-(5-phosphoribosyl)-imidazole-4-carboxamide; N-(5'-Phospho-D-1'-ribulosylformimino)-5-amino-1-(5''-phospho-D-ribosyl)-4-imidazolecarboxamide; N-Methylhistamine; Imidazole-4-acetaldehyde; (1-Ribosylimidazole)-4-acetate; 4-Imidazolone-5-acetate; 4-(beta-Acetylaminoethyl)imidazole; Hydantoin-5-propionate; Imidazole lactate; Ergothioneine; Thiourocanic acid; 4-Oxoglutaramate; Hercynine; Methylimidazole acetaldehyde; Methylimidazoleacetic acid; N-Carbamyl-L-glutamate; Isoglutamine; Formylisoglutamine; Dihydrourocanate; S-(Hercyn-2-yl)-L-cysteine S-oxide; gamma-L-Glutamyl-S-(hercyn-2-yl)-L-cysteine S-oxide

## Modules complete in this genome
Histidine degradation, histidine => N-formiminoglutamate => glutamate (M00045)

## Related pathways
Pentose phosphate pathway; Purine metabolism; Alanine, aspartate and glutamate metabolism
